# Cell cycle organisation > cell cycle control > regulation > regulatory factor (FBL17)

Organism: Allium sativum
Source: MapMan bin assignment (PLAZA 5.0)

Genes assigned to this bin (1):
- Asa7G02883

Identifier: 13.1.2.5
Parent bin: Cell cycle organisation > cell cycle control > regulation
